A KEGG organism pathway
Organism: Desulfomicrobium baculatum (Prokaryotes > Bacteria > Thermodesulfobacteriota > Desulfomicrobium)
Derived from the reference map by orthology, which does not show that the pathway is active here.

Reaction sequence 1:
1) L-Glutamate => L-Glutamyl 5-phosphate. ATP + L-Glutamate <=> ADP + L-Glutamyl 5-phosphate (R00239, EC 2.7.2.11). Catalysed by glutamate 5-kinase: Dbac_3420.
2) L-Glutamyl 5-phosphate => L-Glutamate 5-semialdehyde. L-Glutamate 5-semialdehyde + Orthophosphate + NADP+ <=> L-Glutamyl 5-phosphate + NADPH + H+ (R03313, EC 1.2.1.41). Catalysed by glutamate-5-semialdehyde dehydrogenase: Dbac_1503.
3) L-Glutamate 5-semialdehyde <=> (S)-1-Pyrroline-5-carboxylate. L-Glutamate 5-semialdehyde <=> (S)-1-Pyrroline-5-carboxylate + H2O (R03314). Non-enzymatic.
4) (S)-1-Pyrroline-5-carboxylate <=> L-Proline. L-Proline + NADP+ <=> (S)-1-Pyrroline-5-carboxylate + NADPH + H+ (R01251, EC 1.5.1.2). Catalysed by pyrroline-5-carboxylate reductase: Dbac_2889.

Reaction sequence 2:
1) L-Proline => (S)-1-Pyrroline-5-carboxylate. L-Proline + Quinone <=> (S)-1-Pyrroline-5-carboxylate + Hydroquinone (R01253, EC 1.5.5.2). Catalysed by RHH-type transcriptional regulator, proline utilization regulon repressor / proline dehydrogenase / delta 1-pyrroline-5-carboxylate dehydrogenase: Dbac_3209.
2) (S)-1-Pyrroline-5-carboxylate <=> L-Glutamate 5-semialdehyde. L-Glutamate 5-semialdehyde <=> (S)-1-Pyrroline-5-carboxylate + H2O (R03314). Non-enzymatic.
3) L-Glutamate 5-semialdehyde => L-Glutamate. L-Glutamate 5-semialdehyde + NADP+ + H2O <=> L-Glutamate + NADPH + H+ (R13148, EC 1.2.1.88). Catalysed by RHH-type transcriptional regulator, proline utilization regulon repressor / proline dehydrogenase / delta 1-pyrroline-5-carboxylate dehydrogenase: Dbac_3209.

Reaction sequence 3 (genes listed for only part of it):
1) L-Arginine => Agmatine. L-Arginine <=> Agmatine + CO2 (R00566, EC 4.1.1.19). Catalysed by arginine decarboxylase: Dbac_2321.
2) Agmatine => Putrescine. Agmatine + H2O <=> Putrescine + Urea (R01157, EC 3.5.3.11). Catalysed by agmatinase: Dbac_1609.
3) New starting compound: S-Adenosyl-L-methionine => S-Adenosylmethioninamine. Reaction R00178. No gene is listed for this step.
4) S-Adenosylmethioninamine + Putrescine => Spermidine. S-Adenosylmethioninamine + Putrescine <=> 5'-Methylthioadenosine + Spermidine (R01920, EC 2.5.1.16). Catalysed by spermidine synthase: Dbac_0899.

Further reactions:
(S)-1-Pyrroline-5-carboxylate <=> L-Proline. L-Proline + NAD+ <=> (S)-1-Pyrroline-5-carboxylate + NADH + H+ (R01248, EC 1.5.1.2). Catalysed by pyrroline-5-carboxylate reductase: Dbac_2889.
Putrescine => 4-Aminobutyraldehyde. Putrescine + 2-Oxoglutarate <=> 4-Aminobutyraldehyde + L-Glutamate (R01155, EC 2.6.1.82). Catalysed by putrescine aminotransferase: Dbac_2006.
Carboxyspermidine => Spermidine. Carboxyspermidine <=> Spermidine + CO2 (R09081, EC 4.1.1.96). Catalysed by carboxynorspermidine decarboxylase: Dbac_2319.
N1-[(S)-3-amino-3-carboxypropyl]agmatine => N1-(3-Aminopropyl)agmatine. N1-[(S)-3-amino-3-carboxypropyl]agmatine <=> N1-(3-Aminopropyl)agmatine + CO2 (R13284, EC 4.1.1.127). Catalysed by carboxyaminopropylagmatine decarboxylase: Dbac_2319.
N1-(3-Aminopropyl)agmatine => Urea + Spermidine. N1-(3-Aminopropyl)agmatine + H2O <=> Spermidine + Urea (R10347, EC 3.5.3.24). Catalysed by N1-aminopropylagmatine ureohydrolase: Dbac_1609.
Creatinine => N-Methylhydantoin. Creatinine + H2O <=> N-Methylhydantoin + Ammonia (R02922, EC 3.5.4.21). Catalysed by cytosine/creatinine deaminase: Dbac_2936.
L-Glutamate 5-semialdehyde => L-Glutamate. L-Glutamate 5-semialdehyde + NAD+ + H2O <=> L-Glutamate + NADH + H+ (R00245, EC 1.2.1.88). Catalysed by RHH-type transcriptional regulator, proline utilization regulon repressor / proline dehydrogenase / delta 1-pyrroline-5-carboxylate dehydrogenase: Dbac_3209.
(S)-1-Pyrroline-5-carboxylate => L-Glutamate. (S)-1-Pyrroline-5-carboxylate + NAD+ + 2 H2O <=> L-Glutamate + NADH + H+ (R00707, EC 1.2.1.88). Catalysed by RHH-type transcriptional regulator, proline utilization regulon repressor / proline dehydrogenase / delta 1-pyrroline-5-carboxylate dehydrogenase: Dbac_3209.
L-1-Pyrroline-3-hydroxy-5-carboxylate => Hydroxyproline. Hydroxyproline + NAD+ <=> L-1-Pyrroline-3-hydroxy-5-carboxylate + NADH + H+ (R03291, EC 1.5.1.2). Catalysed by pyrroline-5-carboxylate reductase: Dbac_2889.
Hydroxyproline => (S)-1-Pyrroline-5-carboxylate. Hydroxyproline <=> (S)-1-Pyrroline-5-carboxylate + H2O (R11819, EC 4.2.1.172). Catalysed by trans-4-hydroxy-L-proline dehydratase: Dbac_2366.
L-1-Pyrroline-3-hydroxy-5-carboxylate => Hydroxyproline. Hydroxyproline + NADP+ <=> L-1-Pyrroline-3-hydroxy-5-carboxylate + NADPH + H+ (R03293, EC 1.5.1.2). Catalysed by pyrroline-5-carboxylate reductase: Dbac_2889.
L-4-Hydroxyglutamate semialdehyde => L-erythro-4-Hydroxyglutamate. L-erythro-4-Hydroxyglutamate + NADH + H+ <=> L-4-Hydroxyglutamate semialdehyde + NAD+ + H2O (R05051, EC 1.2.1.88). Catalysed by RHH-type transcriptional regulator, proline utilization regulon repressor / proline dehydrogenase / delta 1-pyrroline-5-carboxylate dehydrogenase: Dbac_3209.
L-erythro-4-Hydroxyglutamate => (4R)-4-Hydroxy-2-oxoglutarate. L-erythro-4-Hydroxyglutamate + 2-Oxoglutarate <=> (4R)-4-Hydroxy-2-oxoglutarate + L-Glutamate (R05052, EC 2.6.1.1). Catalysed by aspartate aminotransferase: Dbac_2987, Dbac_2014; aspartate aminotransferase: Dbac_3303.
L-1-Pyrroline-3-hydroxy-5-carboxylate => L-erythro-4-Hydroxyglutamate. L-1-Pyrroline-3-hydroxy-5-carboxylate + NAD+ + 2 H2O <=> L-erythro-4-Hydroxyglutamate + NADH + H+ (R04444, EC 1.2.1.88). Catalysed by RHH-type transcriptional regulator, proline utilization regulon repressor / proline dehydrogenase / delta 1-pyrroline-5-carboxylate dehydrogenase: Dbac_3209.
L-1-Pyrroline-3-hydroxy-5-carboxylate => L-erythro-4-Hydroxyglutamate. L-1-Pyrroline-3-hydroxy-5-carboxylate + NADP+ + 2 H2O <=> L-erythro-4-Hydroxyglutamate + NADPH + H+ (R04445, EC 1.2.1.88). Catalysed by RHH-type transcriptional regulator, proline utilization regulon repressor / proline dehydrogenase / delta 1-pyrroline-5-carboxylate dehydrogenase: Dbac_3209.
Carboxynorspermidine => Norspermidine. Carboxynorspermidine <=> Norspermidine + CO2 (R09082, EC 4.1.1.96). Catalysed by carboxynorspermidine decarboxylase: Dbac_2319.

The pathway described above: Arginine and proline metabolism - Desulfomicrobium baculatum
KEGG pathway dba00330
Class: Metabolism > Amino acid metabolism

Modules complete in this genome:
Proline biosynthesis, glutamate => proline (M00015)
Proline degradation, proline => glutamate (M00970)
